Carbon fixation pathways in prokaryotes - Caldicellulosiruptor hydrothermalis
KEGG pathway chd00720
Organism: Caldicellulosiruptor hydrothermalis (Prokaryotes > Bacteria > other Bacillota > Caldicellulosiruptor)
The steps and any description are KEGG's general ones. This genome's genes are matched to them by orthology.
Class: Metabolism > Energy metabolism

[Phosphate acetyltransferase-acetate kinase pathway, acetyl-CoA => acetate (module M00579, complete in this genome)]
1. Acetyl-CoA <=> Acetyl phosphate. Acetyl-CoA + Orthophosphate <=> CoA + Acetyl phosphate (R00230, EC 2.3.1.8). Catalysed by phosphate acetyltransferase: Calhy_1242.
2. Acetyl phosphate <=> Acetate. ATP + Acetate <=> ADP + Acetyl phosphate (R00315, EC 2.7.2.1). Catalysed by acetate kinase: Calhy_1243.

[Reductive acetyl-CoA pathway (Wood-Ljungdahl pathway) (module M00377, partly present)]
1. CO2 => CO. CO + H2O + 2 Oxidized ferredoxin <=> CO2 + 2 Reduced ferredoxin + 2 H+ (R07157, EC 1.2.7.4). Catalysed by anaerobic carbon-monoxide dehydrogenase iron sulfur subunit: Calhy_0158, Calhy_0240, Calhy_1867; anaerobic carbon-monoxide dehydrogenase catalytic subunit: Calhy_0239.
2. From the substrate of step 1: CO2 => Formate. Reaction R00134 or R12754. No gene is listed for this step.
3. Formate + Tetrahydrofolate => 10-Formyltetrahydrofolate. Tetrahydrofolate + Formate + ATP <=> ADP + Orthophosphate + 10-Formyltetrahydrofolate (R00943, EC 6.3.4.3). Catalysed by formate--tetrahydrofolate ligase: Calhy_0555.
4. 10-Formyltetrahydrofolate => 5,10-Methenyltetrahydrofolate. 5,10-Methenyltetrahydrofolate + H2O <=> 10-Formyltetrahydrofolate + H+ (R01655, EC 3.5.4.9). Catalysed by methylenetetrahydrofolate dehydrogenase (NADP+) / methenyltetrahydrofolate cyclohydrolase: Calhy_1748.
5. 5,10-Methenyltetrahydrofolate => 5,10-Methylenetetrahydrofolate. 5,10-Methylenetetrahydrofolate + NADP+ <=> 5,10-Methenyltetrahydrofolate + NADPH (R01220, EC 1.5.1.5). Catalysed by methylenetetrahydrofolate dehydrogenase (NADP+) / methenyltetrahydrofolate cyclohydrolase: Calhy_1748.
6. 5,10-Methylenetetrahydrofolate => 5-Methyltetrahydrofolate. Reaction R07168. No gene is listed for this step.
7. CO + 5-Methyltetrahydrofolate => Tetrahydrofolate + Acetyl-CoA. 5-Methyltetrahydrofolate + Co(I) corrinoid protein + H+ <=> Methyl-Co(III) corrinoid protein + Tetrahydrofolate (R02289, EC 2.1.1.258). Catalysed by 5-methyltetrahydrofolate corrinoid/iron sulfur protein methyltransferase: Calhy_1941. Then: Acetyl-CoA + Co(I) corrinoid protein + H+ <=> CO + Methyl-Co(III) corrinoid protein + CoA (R08433). No gene is listed for this reaction. Alternatively: Tetrahydrofolate + Acetyl-CoA <=> 5-Methyltetrahydrofolate + CoA + CO (R10243, EC 2.1.1.258). Catalysed by 5-methyltetrahydrofolate corrinoid/iron sulfur protein methyltransferase: Calhy_1941.

[Further reactions]
  Fumarate <=> (S)-Malate. (S)-Malate <=> Fumarate + H2O (R01082, EC 4.2.1.2). Catalysed by fumarate hydratase subunit alpha: Calhy_2602; fumarate hydratase subunit beta: Calhy_2159.
  Acetyl-CoA => Pyruvate. 2 Reduced ferredoxin + Acetyl-CoA + CO2 + 2 H+ <=> 2 Oxidized ferredoxin + Pyruvate + CoA (R01196, EC 1.2.7.1, 1.2.7.11). Catalysed by pyruvate ferredoxin oxidoreductase alpha subunit: Calhy_1042, Calhy_1814; pyruvate ferredoxin oxidoreductase beta subunit: Calhy_1813; pyruvate ferredoxin oxidoreductase delta subunit: Calhy_1815; pyruvate ferredoxin oxidoreductase gamma subunit: Calhy_1041, Calhy_1816; 2-oxoglutarate/2-oxoacid ferredoxin oxidoreductase subunit alpha: Calhy_1640; 2-oxoglutarate/2-oxoacid ferredoxin oxidoreductase subunit beta: Calhy_1639.
  Pyruvate => Phosphoenolpyruvate. ATP + Pyruvate + Orthophosphate <=> AMP + Phosphoenolpyruvate + Diphosphate (R00206, EC 2.7.9.1). Catalysed by pyruvate, orthophosphate dikinase: Calhy_1327.
  Succinyl-CoA => 2-Oxoglutarate. 2 Reduced ferredoxin + Succinyl-CoA + CO2 + 2 H+ <=> 2 Oxidized ferredoxin + 2-Oxoglutarate + CoA (R01197, EC 1.2.7.11, 1.2.7.3). Catalysed by 2-oxoglutarate/2-oxoacid ferredoxin oxidoreductase subunit alpha: Calhy_1640; 2-oxoglutarate/2-oxoacid ferredoxin oxidoreductase subunit beta: Calhy_1639; 2-oxoglutarate ferredoxin oxidoreductase subunit delta: Calhy_1641; 2-oxoglutarate ferredoxin oxidoreductase subunit gamma: Calhy_1638.
  Isocitrate => cis-Aconitate. Isocitrate <=> cis-Aconitate + H2O (R01900, EC 4.2.1.3). Catalysed by aconitate hydratase A / 2-methylisocitrate dehydratase: Calhy_2131.
  cis-Aconitate => Citrate. Citrate <=> cis-Aconitate + H2O (R01325, EC 4.2.1.3). Catalysed by aconitate hydratase A / 2-methylisocitrate dehydratase: Calhy_2131.

[Modules complete in this genome]
  Phosphate acetyltransferase-acetate kinase pathway, acetyl-CoA => acetate (M00579)
